MapMan bin: Coenzyme metabolism > FMN/FAD biosynthesis > lumazine synthase (RibE)
Species: Dioscorea dumetorum
Database: MapMan bin assignment (PLAZA 5.0)
Identifier: 7.10.7
Parent bin: Coenzyme metabolism > FMN/FAD biosynthesis

Genes assigned to this bin (1):
- DDU556G0162
